CNTN1
Organism: Sus scrofa

Receptors in cell-cell communication lists:
NCAM1: listed by ConnectomeDB2025; inferred from the human pair; PMID 12139915
NFASC: listed by ConnectomeDB2025; inferred from the human pair; PMID 27017186, 31501903
NOTCH1: listed by ConnectomeDB2025; inferred from the human pair; PMID 14567914
NOTCH2: listed by ConnectomeDB2025; inferred from the human pair; PMID 14567914
PTPRB: listed by ConnectomeDB2025; inferred from the human pair; PMID 9049255
PTPRZ1: listed by ConnectomeDB2025; inferred from the human pair; PMID 10103110, 20133774, 21969550